Organism: Chromatocurvus halotolerans. Proteins placed by automatic annotation (unreviewed entries).

Sub-pathway: L-leucine from 3-methyl-2-oxobutanoate
Step 1 of 4: 2-isopropylmalate synthase (EC 2.3.3.13). Genes: leuA (EV688_11631, A0A4R2L2A9)
  3-methyl-2-oxobutanoate + acetyl-CoA + H2O = (2S)-2-isopropylmalate + CoA + H(+) [RHEA:21524]
Step 2 of 4: 3-isopropylmalate dehydratase (EC 4.2.1.33). Genes: leuD (EV688_10785, A0A4R2KSG0), leuC (EV688_10784, A0A4R2KWN2)
  (2R,3S)-3-isopropylmalate = (2S)-2-isopropylmalate [RHEA:32287]
Step 3 of 4: 3-isopropylmalate dehydrogenase (EC 1.1.1.85). Genes: leuB (EV688_10786, A0A4R2KZF6)
  (2R,3S)-3-isopropylmalate + NAD(+) = 4-methyl-2-oxopentanoate + CO2 + NADH [RHEA:32271]
Step 4 of 4: branched-chain-amino-acid transaminase (EC 2.6.1.42). Genes: ilvE (EV688_11637, A0A4R2KHB6)
  L-leucine + 2-oxoglutarate = 4-methyl-2-oxopentanoate + L-glutamate [RHEA:18321]
  L-valine + 2-oxoglutarate = 3-methyl-2-oxobutanoate + L-glutamate [RHEA:24813]
  L-isoleucine + 2-oxoglutarate = (S)-3-methyl-2-oxopentanoate + L-glutamate [RHEA:24801]

Pathway: L-leucine biosynthesis (amino-acid biosynthesis) in Chromatocurvus halotolerans.
